Predicted complex LCORL-NCKAP5L-NOL4-NOL4L and others
Organism: Homo sapiens
Complex Portal accession: CPX-13854

Components:
NOL4 (Nucleolar protein 4, UniProt O94818)
LCORL (Ligand-dependent nuclear receptor corepressor-like protein, UniProt Q8N3X6)
TEX9 (Testis-expressed protein 9, UniProt Q8N6V9)
NOL4L (Nucleolar protein 4-like, UniProt Q96MY1)
NCKAP5L (Nck-associated protein 5-like, UniProt Q9HCH0)

hu.MAP: huMAP3_11911.1
Evidence: machine learning method evidence used in automatic assertion (ECO:0008004)